# One carbon pool by folate - Nitrosopumilus ureiphilus
KEGG pathway nue00670
Organism: Nitrosopumilus ureiphilus (Prokaryotes > Archaea > Nitrososphaerota > Nitrosopumilus)
The steps and any description are KEGG's general ones. This genome's genes are matched to them by orthology.
Class: Metabolism > Metabolism of cofactors and vitamins

C1-unit interconversion, prokaryotes (module M00140, partly present):
1) Tetrahydrofolate <=> 5,10-Methylenetetrahydrofolate. 5,10-Methylenetetrahydrofolate + Glycine + H2O <=> Tetrahydrofolate + L-Serine (R00945, EC 2.1.2.1). Catalysed by glycine hydroxymethyltransferase: C5F50_12605.
2) 5,10-Methylenetetrahydrofolate <=> 5,10-Methenyltetrahydrofolate. 5,10-Methylenetetrahydrofolate + NADP+ <=> 5,10-Methenyltetrahydrofolate + NADPH (R01220, EC 1.5.1.5). Catalysed by methylenetetrahydrofolate dehydrogenase (NADP+) / methenyltetrahydrofolate cyclohydrolase: C5F50_08765.
3) 5,10-Methenyltetrahydrofolate <=> 10-Formyltetrahydrofolate. 5,10-Methenyltetrahydrofolate + H2O <=> 10-Formyltetrahydrofolate + H+ (R01655, EC 3.5.4.9). Catalysed by methylenetetrahydrofolate dehydrogenase (NADP+) / methenyltetrahydrofolate cyclohydrolase: C5F50_08765.
4) 10-Formyltetrahydrofolate <=> Tetrahydrofolate. Reaction R00943. No gene is listed for this step.

Methionine degradation (module M00035, partly present):
1) L-Methionine => S-Adenosyl-L-methionine. Orthophosphate + Diphosphate + S-Adenosyl-L-methionine <=> ATP + L-Methionine + H2O (R00177, EC 2.5.1.6). Catalysed by S-adenosylmethionine synthetase: C5F50_00425, C5F50_09285.
2) S-Adenosyl-L-methionine => S-Adenosyl-L-homocysteine. S-Adenosyl-L-methionine + DNA cytosine <=> S-Adenosyl-L-homocysteine + 5-Methylcytosine in DNA (R04858, EC 2.1.1.37). Catalysed by DNA (cytosine-5)-methyltransferase 1: C5F50_08535, C5F50_11820.
3) S-Adenosyl-L-homocysteine => L-Homocysteine. S-Adenosyl-L-homocysteine + H2O <=> Adenosine + L-Homocysteine (R00192, EC 3.13.2.1). Catalysed by adenosylhomocysteinase: C5F50_07645.
4) L-Serine + L-Homocysteine => L-Cystathionine. Reaction R01290. No gene is listed for this step.

Further reactions:
* 5-Methyltetrahydrofolate <=> Tetrahydrofolate. 5-Methyltetrahydrofolate + L-Homocysteine <=> Tetrahydrofolate + L-Methionine (R00946, EC 2.1.1.13). Catalysed by 5-methyltetrahydrofolate--homocysteine methyltransferase: C5F50_09665, C5F50_09670.
* Folinic acid => 5,10-Methenyltetrahydrofolate. ATP + Folinic acid + H+ <=> ADP + Orthophosphate + 5,10-Methenyltetrahydrofolate (R02301, EC 6.3.3.2). Catalysed by 5-formyltetrahydrofolate cyclo-ligase: C5F50_08770.
* 5,10-Methenyltetrahydrofolate => Tetrahydrofolate. 5'-Phosphoribosylglycinamide + 5,10-Methenyltetrahydrofolate + H2O <=> 5'-Phosphoribosyl-N-formylglycinamide + Tetrahydrofolate (R04326, EC 2.1.2.2). Catalysed by phosphoribosylglycinamide formyltransferase 1: C5F50_08750.
* 10-Formyltetrahydrofolate => Tetrahydrofolate. 10-Formyltetrahydrofolate + H2O <=> Formate + Tetrahydrofolate (R00944, EC 3.5.1.10). Catalysed by formyltetrahydrofolate deformylase: C5F50_01420.
* 10-Formyltetrahydrofolate <=> Tetrahydrofolate. 10-Formyltetrahydrofolate + 5'-Phosphoribosylglycinamide <=> Tetrahydrofolate + 5'-Phosphoribosyl-N-formylglycinamide (R04325, EC 2.1.2.2). Catalysed by phosphoribosylglycinamide formyltransferase 1: C5F50_08750.
